UDP-N-acetyl-alpha-D-glucosamine biosynthesis in Microvirga tunisiensis

Class: Nucleotide-sugar biosynthesis. Proteins placed by automatic annotation (unreviewed entries).

Sub-pathway: UDP-N-acetyl-alpha-D-glucosamine from N-acetyl-alpha-D-glucosamine 1-phosphate
Step 1 of 1: UDP-N-acetylglucosamine diphosphorylase (EC 2.7.7.23); glucosamine-1-phosphate N-acetyltransferase (EC 2.3.1.157). Genes: glmU (FS320_12995, A0A5N7MHB1)
  N-acetyl-alpha-D-glucosamine 1-phosphate + UTP + H(+) = UDP-N-acetyl-alpha-D-glucosamine + diphosphate [RHEA:13509]
  alpha-D-glucosamine 1-phosphate + acetyl-CoA = N-acetyl-alpha-D-glucosamine 1-phosphate + CoA + H(+) [RHEA:13725]
